tetrahydrofolate biosynthesis

Organism: Bacillus subtilis 168
Source: BsubCyc 2.6
This pathway was predicted computationally in this organism.

Reaction steps:
1. 4-aminobenzoate + (2-amino-4-hydroxy-7,8-dihydropteridin-6-yl)methyl diphosphate => 7,8-dihydropteroate + diphosphate (EC 2.5.1.15; H2PTEROATESYNTH-RXN)
   enzyme: dihydropteroate synthase, encoded by sul (BSU00770)
2. L-glutamate + 7,8-dihydropteroate + ATP => H+ + 7,8-dihydrofolate + phosphate + ADP (EC 6.3.2.12; DIHYDROFOLATESYNTH-RXN)
   no enzyme is linked to this step in the database
3. H+ + NADPH + 7,8-dihydrofolate => NADP+ + tetrahydrofolate (EC 1.5.1.3; DIHYDROFOLATEREDUCT-RXN)
   enzyme: dihydrofolate reductase, encoded by dfrA (BSU21810)

Genes (2): folP, dfrA

Identifier: PWY-6614
Synonyms: folic acid biosynthesis; folate biosynthesis; THF biosynthesis
Pathway class: Folate Biosynthesis
Part of: superpathway of tetrahydrofolate biosynthesis
Linked pathways: 4-aminobenzoate -> 4-aminobenzoate biosynthesis; (2-amino-4-hydroxy-7,8-dihydropteridin-6-yl)methyl diphosphate -> 6-hydroxymethyl-dihydropterin diphosphate biosynthesis I; tetrahydrofolate -> folate transformations I -> folate polyglutamylation
Evidence: computational
